N(7)-methylguanine-tRNA biosynthesis in Fluviispira multicolorata

Class: tRNA modification. Proteins placed by automatic annotation (unreviewed entries).

Member: tRNA (guanine(46)-N(7))-methyltransferase (EC 2.1.1.33). Genes: trmB (GCL57_08835, A0A833JDB8)
  guanosine(46) in tRNA + S-adenosyl-L-methionine = N(7)-methylguanosine(46) in tRNA + S-adenosyl-L-homocysteine [RHEA:42708]
